Organism: Pteropus vampyrus. Proteins placed by automatic annotation (unreviewed entries).

Other members. Genes: NSMCE2 (A0A6P3Q4L6), PIAS2 (A0A6P3Q580), PIAS3 (A0A6P3QHZ8), UBA2 (A0A6P3QTE5), PIAS4 (A0A6P3REQ9), PIAS1 (A0A6P6C5D7)

Pathway: protein sumoylation (protein modification) in Pteropus vampyrus.
